2-methylketone biosynthesis

Organism: Zea mays CML247
Source: MaizeGDB_E2P2_CML247 E2P2 pathway table (computationally predicted pathway/genome database)

Identifier: PWY-6585
Synonyms: methyl ketone biosynthesis
Pathway class: Metabolic Clusters; Plant Hormone Biosynthesis; Toxin Biosynthesis
Expected taxonomic range: Solanum
Expected taxonomic range: Solanum
References: PMID 20605911, 19801397, 15772286, 10737735

Summary (from the reference record of this pathway):
Plants have complex adaptations systems to cope with the environment and with respect to attacks by insects, they sometimes produce toxins that can repel or damage the insect organs on contact or after ingestion. Specialized plant morphological structures are sometimes the source where these toxins are produced and localized. Methylketones are one such group of insect repelling compounds produced in plants, they are often found located in trichomes [PMID 19801397]. The presence of methylketones (C7- C15) provides plants with protection against pests, the biochemical pathways underlying the production of these useful toxins have been studied in tomato plants [PMID 15772286]. Lycopersicon hirsutum glabratum accumulates methyl ketones in its glandular trichomes, these toxins cause mortality to insect pests such as the spider mites. Methyl ketones (MK) are found in differential amounts in wild and cultivated tomato species and therefore the subject of breeding experiments to isolate the respective genes and improve the defense mechanism in the cultivated varieties. Genetic engineering of these genes helps in preventing loss due to insect attacks on the cultivated crop varieties [PMID 10737735]. Towards this, interspecific populations derived from crosses of wild and cultivated tomato species were used and experiments were carried out to analyze the morphological basis for accumulation of MK's in certain types of trichomes as well as to study the chemical composition of the methylketones. The wild species had larger numbers of Type IV glandular trichomes on the leaf surfaces into which the methylketones accumulated. The cultivated species had fewer such trichomes and almost no accumulation of MK's of chain length C7 -C15 occurred. Some of the enzymes responsible for methylketone biosynthesis have been isolated and characterized molecularly. Genetic studies on two of the key enzymes (MKS1 and MKS2) have shown that MKS2 contributes to increased accumulation of methyketones and this is due to MKS2's epistatic relationship to MKS1 [PMID 19801397].

Steps:
1. a 3-oxotetradecanoyl-[acp] + H2O => 3-oxo-myristate + a soluble [acyl-carrier protein] + H+ (EC 3.1.2.-; RXN-15280)
   no enzyme is linked to this step in the database
2. 3-oxo-myristate + H+ => 2-tridecanone + CO2 (EC 4.1.1.56; RXN-11669)
   enzyme: 3-oxolaurate decarboxylase, encoded by Zm00023ab145940
3. a 3-oxohexadecanoyl-[acp] + H2O => 3-oxo-palmitate + a soluble [acyl-carrier protein] + H+ (EC 3.1.2.-; RXN-15282)
   no enzyme is linked to this step in the database
4. 3-oxo-palmitate + H+ => 2-pentadecanone + CO2 (EC 4.1.1.56; RXN-15283)
   no enzyme is linked to this step in the database
5. a 3-oxododecanoyl-[acp] + H2O => 3-oxo-dodecanoate + a soluble [acyl-carrier protein] + H+ (EC 3.1.2.-; RXN-15281)
   no enzyme is linked to this step in the database
6. 3-oxo-dodecanoate + H+ => CO2 + 2-undecanone (EC 4.1.1.56; 3-OXOLAURATE-DECARBOXYLASE-RXN)
   no enzyme is linked to this step in the database

Genes (1): Zm00023ab145940
